Organism: Streptomyces zagrosensis. Proteins placed by automatic annotation (unreviewed entries).

Other members. Genes: FHS42_003728 (A0A7W9QAH7), FHS42_006859 (A0A7W9QHI7)

Pathway: phytoene biosynthesis (carotenoid biosynthesis) in Streptomyces zagrosensis.
